UMP biosynthesis via de novo pathway in Thalassotalea euphylliae

Class: Pyrimidine metabolism. Proteins placed by automatic annotation (unreviewed entries).

Sub-pathway: (S)-dihydroorotate from bicarbonate
Step 1 of 3: carbamoyl-phosphate synthase (glutamine-hydrolyzing) (EC 6.3.5.5); glutaminase (EC 3.5.1.2). Genes: carA (DXX94_03765, A0A3E0TZM9)
  hydrogencarbonate + L-glutamine + 2 ATP + H2O = carbamoyl phosphate + L-glutamate + 2 ADP + phosphate + 2 H(+) [RHEA:18633]
  L-glutamine + H2O = L-glutamate + NH4(+) [RHEA:15889]
Step 1 of 3: carbamoyl-phosphate synthase (glutamine-hydrolyzing) (EC 6.3.5.5); carbamoyl-phosphate synthase (ammonia) (EC 6.3.4.16). Genes: carB (DXX94_03760, A0A3E0TZQ4)
  hydrogencarbonate + L-glutamine + 2 ATP + H2O = carbamoyl phosphate + L-glutamate + 2 ADP + phosphate + 2 H(+) [RHEA:18633]
  hydrogencarbonate + NH4(+) + 2 ATP = carbamoyl phosphate + 2 ADP + phosphate + 2 H(+) [RHEA:18029]
Step 2 of 3: aspartate carbamoyltransferase (EC 2.1.3.2). Genes: DXX94_13850 (A0A3E0U7H5)
  carbamoyl phosphate + L-aspartate = N-carbamoyl-L-aspartate + phosphate + H(+) [RHEA:20013]
Step 3 of 3: dihydroorotase (EC 3.5.2.3). Genes: pyrC (DXX94_01730, A0A3E0TXY1)
  (S)-dihydroorotate + H2O = N-carbamoyl-L-aspartate + H(+) [RHEA:24296]

Sub-pathway: orotate from (S)-dihydroorotate (quinone route)
Step 1 of 1: dihydroorotate dehydrogenase (quinone) (EC 1.3.5.2). Genes: pyrD (DXX94_02730, A0A3E0TZ86)
  (S)-dihydroorotate + a quinone = orotate + a quinol [RHEA:30187]

Sub-pathway: UMP from orotate
Step 1 of 2: orotate phosphoribosyltransferase (EC 2.4.2.10). Genes: pyrE (DXX94_10205, A0A3E0U2V5)
  orotidine 5'-phosphate + diphosphate = orotate + 5-phospho-alpha-D-ribose 1-diphosphate [RHEA:10380]
Step 2 of 2: orotidine-5'-phosphate decarboxylase (EC 4.1.1.23). Genes: pyrF (DXX94_02930, A0A3E0TYL6)
  orotidine 5'-phosphate + H(+) = UMP + CO2 [RHEA:11596]
